Mycobactin biosynthesis in Lentzea fradiae

Class: Siderophore biosynthesis. Proteins placed by automatic annotation (unreviewed entries).

Other members. Genes: SAMN05216553_105431 (A0A1G7RMQ8)
